L-lysine biosynthesis via DAP pathway in Methanoculleus taiwanensis

Class: Amino-acid biosynthesis. Proteins placed by automatic annotation (unreviewed entries).

Sub-pathway: (S)-tetrahydrodipicolinate from L-aspartate
Step 1 of 4: aspartate kinase (EC 2.7.2.4). Genes: ABH15_01800 (A0A498H332)
  L-aspartate + ATP = 4-phospho-L-aspartate + ADP [RHEA:23776]
Step 3 of 4: 4-hydroxy-tetrahydrodipicolinate synthase (EC 4.3.3.7). Genes: dapA (ABH15_11820, A0A498GZ80)
  L-aspartate 4-semialdehyde + pyruvate = (2S,4S)-4-hydroxy-2,3,4,5-tetrahydrodipicolinate + H2O + H(+) [RHEA:34171]
Step 4 of 4: 4-hydroxy-tetrahydrodipicolinate reductase (EC 1.17.1.8). Genes: dapB (ABH15_11825, A0A498GZA7)
  (S)-2,3,4,5-tetrahydrodipicolinate + NADP(+) + H2O = (2S,4S)-4-hydroxy-2,3,4,5-tetrahydrodipicolinate + NADPH + H(+) [RHEA:35331]
  (S)-2,3,4,5-tetrahydrodipicolinate + NAD(+) + H2O = (2S,4S)-4-hydroxy-2,3,4,5-tetrahydrodipicolinate + NADH + H(+) [RHEA:35323]

Sub-pathway: LL-2,6-diaminopimelate from (S)-tetrahydrodipicolinate (succinylase route)
Step 3 of 3: succinyl-diaminopimelate desuccinylase (EC 3.5.1.18). Genes: ABH15_11770 (A0A498GZ96)
  N-succinyl-(2S,6S)-2,6-diaminopimelate + H2O = (2S,6S)-2,6-diaminopimelate + succinate [RHEA:22608]

Sub-pathway: DL-2,6-diaminopimelate from LL-2,6-diaminopimelate
Step 1 of 1: diaminopimelate epimerase (EC 5.1.1.7). Genes: dapF (ABH15_05505, A0A498GZY9)
  (2S,6S)-2,6-diaminopimelate = meso-2,6-diaminopimelate [RHEA:15393]

Sub-pathway: L-lysine from DL-2,6-diaminopimelate
Step 1 of 1: diaminopimelate decarboxylase (EC 4.1.1.20). Genes: lysA (ABH15_04215, A0A498H2K4)
  meso-2,6-diaminopimelate + H(+) = L-lysine + CO2 [RHEA:15101]

Not placed at a step:
Other members. Genes: ABH15_11830 (A0A498H0P0)
